Organism: Tellurirhabdus rosea U15T, genome GCF_026278345.1 (Bacteroidota); 11 of 11 orthologous groups of one pathway present.

- PrsA, Phosphoribosylpyrophosphate synthetase (COG0462; EC 2.7.6.1): ORG26_RS23275 (WP_266366067.1, 313 aa)
- HisG, ATP phosphoribosyltransferase (COG0040; EC 2.4.2.17): ORG26_RS01650 (WP_266366766.1, 286 aa)
- HisI2, Phosphoribosyl-ATP pyrophosphohydrolase (COG0140; EC 3.6.1.31): ORG26_RS11935 (WP_266362004.1, 201 aa)
- HisI1, Phosphoribosyl-AMP cyclohydrolase (COG0139; EC 3.5.4.19): ORG26_RS11935 (WP_266362004.1, 201 aa)
- HisA, Phosphoribosylformimino-5-aminoimidazole carboxamide ribonucleotide (ProFAR) isomerase (COG0106; EC 5.3.1.16): ORG26_RS11920 (WP_266361998.1, 244 aa)
- HisF, Imidazole glycerol-phosphate, synthase subunit (COG0107; EC 4.3.2.10): ORG26_RS11925 (WP_266362000.1, 253 aa), ORG26_RS15280 (WP_266363220.1, 253 aa)
- HisH, Imidazole glycerol-phosphate synthase, glutamine amidotransferase subunit (COG0118; EC 4.3.2.10): ORG26_RS11915 (WP_266361996.1, 195 aa), ORG26_RS15285 (WP_266363222.1, 211 aa)
- HisB2, Imidazole glycerol-phosphate dehydratase (COG0131; EC 4.2.1.19): ORG26_RS22070 (WP_266365721.1, 382 aa)
- HisB1/GmhB, Histidinol phosphatase, HAD superfamily (COG0241; EC 3.1.3.15): ORG26_RS05910 (WP_266367605.1, 206 aa), ORG26_RS11885 (WP_266361985.1, 172 aa), ORG26_RS22070 (WP_266365721.1, 382 aa)
- HIS2, Histidinol phosphatase, PHP family (COG1387; EC 3.1.3.15): ORG26_RS21420 (WP_266365475.1, 566 aa)
- HisD, Histidinol dehydrogenase (COG0141; EC 1.1.1.23): ORG26_RS01655 (WP_266366768.1, 424 aa)

Pathway or system: Histidine biosynthesis.
